Minicystis-rosea (paromita98/RECONSTRUCTION-OF-GENOME-SCALE-METABOLIC-MODEL): palmitate biosynthesis II (type II fatty acid synthase)
Organism: Minicystis rosea
95 reactions and 19 genes.

- ATP + CoA + Butyrate => H+ + AMP + PPi + Butyryl-CoA in the cytosol. Butanoate:CoA ligase (AMP-forming) (EC 6.2.1.3), encoded by NZ_CP016211_1_3178765_3177107 or NZ_CP016211_1_8035428_8036978. KEGG R01176; MetaNetX MNXR106852.
- ATP + CoA + Palmitate => H+ + AMP + PPi + Palmitoyl-CoA in the cytosol. Palmitate:CoA ligase (AMP-forming) (EC 6.2.1.3), encoded by NZ_CP016211_1_3178765_3177107 or NZ_CP016211_1_8035428_8036978. KEGG R01280; MetaNetX MNXR99153.
- ATP + CoA + fa1 => AMP + PPi + fa1coa in the cytosol. FACOAL140(ISO) (EC 6.2.1.3), encoded by NZ_CP016211_1_3178765_3177107 or NZ_CP016211_1_8035428_8036978.
- ATP + CoA + fa4 => AMP + PPi + fa4coa in the cytosol. FACOAL150(anteiso) (EC 6.2.1.3), encoded by NZ_CP016211_1_3178765_3177107 or NZ_CP016211_1_8035428_8036978.
- ATP + CoA + fa3 => AMP + PPi + fa3coa in the cytosol. FACOAL150(ISO) (EC 6.2.1.3), encoded by NZ_CP016211_1_3178765_3177107 or NZ_CP016211_1_8035428_8036978.
- ATP + CoA + fa6 => AMP + PPi + fa6coa in the cytosol. FACOAL160(ISO) (EC 6.2.1.3), encoded by NZ_CP016211_1_3178765_3177107 or NZ_CP016211_1_8035428_8036978.
- ATP + CoA + fa12 => AMP + PPi + fa12coa in the cytosol. FACOAL170(anteiso) (EC 6.2.1.3), encoded by NZ_CP016211_1_3178765_3177107 or NZ_CP016211_1_8035428_8036978.
- ATP + CoA + fa11 => AMP + PPi + fa11coa in the cytosol. FACOAL170(ISO) (EC 6.2.1.3), encoded by NZ_CP016211_1_3178765_3177107 or NZ_CP016211_1_8035428_8036978.
- H+ + NADH + (2E)-Dodecenoyl-[acp] => NAD + Dodecanoyl-ACP in the cytosol. Dodecanoyl-[acyl-carrier protein]:malonyl-CoA C-acyltransferase(decarboxylating, oxoacyl- and enoyl-reducing) (EC 2.3.1.86), encoded by NZ_CP016211_1_13304001_13305551 or NZ_CP016211_1_13551650_13550145 or NZ_CP016211_1_3178756_3177104 or NZ_CP016211_1_5282130_5280631 or NZ_CP016211_1_8035431_8036960 or NZ_CP016211_1_8438867_8440465 or NZ_CP016211_1_9373393_9375018. KEGG R04724; MetaNetX MNXR109080.
- H+ + Dodecanoyl-ACP + Malonyl-acyl-carrierprotein- => CO2 + 3-oxotetradecanoyl-acp + ACP in the cytosol. dodecanoyl-[acyl-carrier-protein]:malonyl-[acyl-carrier-protein] C-acyltransferase (decarboxylating) (EC 2.3.1.86), encoded by NZ_CP016211_1_13304001_13305551 or NZ_CP016211_1_13551650_13550145 or NZ_CP016211_1_13983376_13982402 or NZ_CP016211_1_3178756_3177104 or NZ_CP016211_1_3443720_3442746 or NZ_CP016211_1_5282130_5280631 or NZ_CP016211_1_5654920_5653655 or NZ_CP016211_1_5961538_5960567 or NZ_CP016211_1_8035431_8036960 or NZ_CP016211_1_8438867_8440465 or NZ_CP016211_1_9373393_9375018. KEGG R04726; MetaNetX MNXR109082.
- NADP + HMA <=> H+ + NADPH + 3-oxotetradecanoyl-acp in the cytosol. (3R)-3-Hydroxytetradecanoyl-[acyl-carrier-protein]:NADP+ oxidoreductase (EC 2.3.1.86), encoded by NZ_CP016211_1_13304001_13305551 or NZ_CP016211_1_13551650_13550145 or NZ_CP016211_1_3178756_3177104 or NZ_CP016211_1_3427563_3426823 or NZ_CP016211_1_5282130_5280631 or NZ_CP016211_1_8035431_8036960 or NZ_CP016211_1_8438867_8440465 or NZ_CP016211_1_9373393_9375018. KEGG R04566; MetaNetX MNXR94944.
- H2O + Dodecanoyl-ACP => H+ + ACP + ddca in the cytosol. Dodecanoyl-[acyl-carrier-protein] hydrolase (EC 3.1.2.21), encoded by NZ_CP016211_1_2309254_2307209 or NZ_CP016211_1_4736361_4734124 or NZ_CP016211_1_5119726_5121930 or NZ_CP016211_1_5125871_5124018 or NZ_CP016211_1_5372550_5370310. KEGG R04014; MetaNetX MNXR108591.
- ATP + CoA + ddca => H+ + AMP + PPi + Lauroyl-CoA in the cytosol. acyl-coenzyme A ligase (EC 6.2.1.3), encoded by NZ_CP016211_1_3178765_3177107 or NZ_CP016211_1_8035428_8036978. MetaNetX MNXR120051.
- (R)-3-Hydroxybutanoyl-[acyl-carrier protein] => H2O + But-2-enoyl-[acyl-carrier protein] in the cytosol. (3R)-3-Hydroxybutanoyl-[acyl-carrier-protein] hydro-lyase (EC 4.2.1.59, 4.2.1.58, 4.2.1.60, 4.2.1.61), no gene assigned. KEGG R04428; MetaNetX MNXR94886.
- H+ + NADH + But-2-enoyl-[acyl-carrier protein] => NAD + Butyryl-ACP in the cytosol. Butyryl-[acyl-carrier protein]:malonyl-CoA C-acyltransferase(decarboxylating, oxoacyl- and enoyl-reducing) (EC 2.3.1.86), encoded by NZ_CP016211_1_13304001_13305551 or NZ_CP016211_1_13551650_13550145 or NZ_CP016211_1_3178756_3177104 or NZ_CP016211_1_5282130_5280631 or NZ_CP016211_1_8035431_8036960 or NZ_CP016211_1_8438867_8440465 or NZ_CP016211_1_9373393_9375018. KEGG R04429; MetaNetX MNXR108883.
- H+ + Butyryl-ACP + Malonyl-acyl-carrierprotein- => CO2 + 3-Oxohexanoyl-[acp] + ACP in the cytosol. butyryl-[acyl-carrier protein]:malonyl-[acyl-carrier-protein] C-acyltransferase (decarboxylating) (EC 2.3.1.86), encoded by NZ_CP016211_1_13304001_13305551 or NZ_CP016211_1_13551650_13550145 or NZ_CP016211_1_13983376_13982402 or NZ_CP016211_1_3178756_3177104 or NZ_CP016211_1_3443720_3442746 or NZ_CP016211_1_5282130_5280631 or NZ_CP016211_1_5654920_5653655 or NZ_CP016211_1_5961538_5960567 or NZ_CP016211_1_8035431_8036960 or NZ_CP016211_1_8438867_8440465 or NZ_CP016211_1_9373393_9375018. KEGG R04952; MetaNetX MNXR109245.
- NADP + D-3-Hydroxyhexanoyl-[acp] <=> H+ + NADPH + 3-Oxohexanoyl-[acp] in the cytosol. (3R)-3-Hydroxyhexanoyl-[acyl-carrier-protein]:NADP+ oxidoreductase (EC 2.3.1.86), encoded by NZ_CP016211_1_13304001_13305551 or NZ_CP016211_1_13551650_13550145 or NZ_CP016211_1_3178756_3177104 or NZ_CP016211_1_3427563_3426823 or NZ_CP016211_1_5282130_5280631 or NZ_CP016211_1_8035431_8036960 or NZ_CP016211_1_8438867_8440465 or NZ_CP016211_1_9373393_9375018. KEGG R04953; MetaNetX MNXR94952.
- (R)-3-Hydroxyacyl-[acyl-carrier protein] <=> H2O + But-2-enoyl-[acyl-carrier protein] in the cytosol. 3-hydroxyacyl-[acyl-carrier-protein] dehydratase (n-C4:0) (EC 4.2.1.59, 4.2.1.58, 4.2.1.60, 4.2.1.61), no gene assigned.
- D-3-Hydroxyhexanoyl-[acp] <=> H2O + (2E)-Hexenoyl-[acp] in the cytosol. (3R)-3-Hydroxybutanoyl-[acyl-carrier-protein] hydro-lyase (EC 2.3.1.86), encoded by NZ_CP016211_1_13304001_13305551 or NZ_CP016211_1_13551650_13550145 or NZ_CP016211_1_3178756_3177104 or NZ_CP016211_1_5282130_5280631 or NZ_CP016211_1_8035431_8036960 or NZ_CP016211_1_8438867_8440465 or NZ_CP016211_1_9373393_9375018. KEGG R04954; MetaNetX MNXR94887.
- H+ + NADH + (2E)-Hexenoyl-[acp] => NAD + Hexanoyl-ACP in the cytosol. Hexanoyl-[acyl-carrier protein]:malonyl-CoA C-acyltransferase(decarboxylating, oxoacyl- and enoyl-reducing) (EC 2.3.1.86), encoded by NZ_CP016211_1_13304001_13305551 or NZ_CP016211_1_13551650_13550145 or NZ_CP016211_1_3178756_3177104 or NZ_CP016211_1_5282130_5280631 or NZ_CP016211_1_8035431_8036960 or NZ_CP016211_1_8438867_8440465 or NZ_CP016211_1_9373393_9375018. KEGG R04955; MetaNetX MNXR109246.
- H+ + Hexanoyl-ACP + Malonyl-acyl-carrierprotein- => CO2 + 3-oxooctanoyl-acp + ACP in the cytosol. hexanoyl-[acyl-carrier protein]:malonyl-[acyl-carrier-protein] C-acyltransferase (decarboxylating) (EC 2.3.1.86), encoded by NZ_CP016211_1_13304001_13305551 or NZ_CP016211_1_13551650_13550145 or NZ_CP016211_1_13983376_13982402 or NZ_CP016211_1_3178756_3177104 or NZ_CP016211_1_3443720_3442746 or NZ_CP016211_1_5282130_5280631 or NZ_CP016211_1_5654920_5653655 or NZ_CP016211_1_5961538_5960567 or NZ_CP016211_1_8035431_8036960 or NZ_CP016211_1_8438867_8440465 or NZ_CP016211_1_9373393_9375018. KEGG R04957; MetaNetX MNXR109248.
- NADP + (R)-3-Hydroxyoctanoyl-[acyl-carrier protein] <=> H+ + NADPH + 3-oxooctanoyl-acp in the cytosol. (3R)-3-Hydroxyoctanoyl-[acyl-carrier-protein]:NADP+ oxidoreductase (EC 2.3.1.86), encoded by NZ_CP016211_1_13304001_13305551 or NZ_CP016211_1_13551650_13550145 or NZ_CP016211_1_3178756_3177104 or NZ_CP016211_1_3427563_3426823 or NZ_CP016211_1_5282130_5280631 or NZ_CP016211_1_8035431_8036960 or NZ_CP016211_1_8438867_8440465 or NZ_CP016211_1_9373393_9375018. KEGG R04536; MetaNetX MNXR94953.
- R-3-hydroxypalmitoyl-acyl-carrierprotein- <=> H2O + (2E)-Hexadecenoyl-[acp] in the cytosol. (3R)-3-Hydroxypalmitoyl-[acyl-carrier-protein] hydro-lyase (EC 2.3.1.86), encoded by NZ_CP016211_1_13304001_13305551 or NZ_CP016211_1_13551650_13550145 or NZ_CP016211_1_3178756_3177104 or NZ_CP016211_1_5282130_5280631 or NZ_CP016211_1_8035431_8036960 or NZ_CP016211_1_8438867_8440465 or NZ_CP016211_1_9373393_9375018. KEGG R04544; MetaNetX MNXR94881.
- H+ + NADH + (2E)-Hexadecenoyl-[acp] => NAD + hexadecanoyl-acp in the cytosol. Hexadecanoyl-[acyl-carrier protein]:malonyl-CoA C-acyltransferase(decarboxylating, oxoacyl- and enoyl-reducing) (EC 2.3.1.86), encoded by NZ_CP016211_1_13304001_13305551 or NZ_CP016211_1_13551650_13550145 or NZ_CP016211_1_3178756_3177104 or NZ_CP016211_1_5282130_5280631 or NZ_CP016211_1_8035431_8036960 or NZ_CP016211_1_8438867_8440465 or NZ_CP016211_1_9373393_9375018. KEGG R04969; MetaNetX MNXR109258.
- H+ + NADH + (2E)-Hexadecenoyl-[acp] => NAD + Palmitoyl-ACP in the cytosol. trans hexadecenoyl-[acp] reductase (EC 1.3.1.9), no gene assigned.
- H+ + Malonyl-acyl-carrierprotein- + Palmitoyl-ACP => CO2 + ACP + 3-Oxooctadecanoyl-[acyl-carrier protein] in the cytosol. 3-oxoacyl-[acyl-carrier-protein] synthase (n-C18:0) (EC 2.3.1.179, 2.3.1.41), encoded by NZ_CP016211_1_5654920_5653655.
- H+ + NADPH + 3-Oxooctadecanoyl-[acyl-carrier protein] <=> NADP + R-3-Hydroxyoctadecanoyl-acyl-carrierprotein- in the cytosol. 3-oxoacyl-[acyl-carrier-protein] reductase (n-C18:0) (EC 1.1.1.100), encoded by NZ_CP016211_1_3427563_3426823.
- R-3-Hydroxyoctadecanoyl-acyl-carrierprotein- => H2O + trans-octadec-2-enoyl-[acyl-carrier protein] in the cytosol. 3-hydroxyacyl-[acyl-carrier-protein] dehydratase (n-C18:0) (EC 4.2.1.59, 4.2.1.58, 4.2.1.60, 4.2.1.61), no gene assigned. KEGG R07764; MetaNetX MNXR94883.
- (R)-3-Hydroxyoctanoyl-[acyl-carrier protein] => H2O + (2E)-Octenoyl-[acp] in the cytosol. (3R)-3-Hydroxybutanoyl-[acyl-carrier-protein] hydro-lyase (EC 2.3.1.86), encoded by NZ_CP016211_1_13304001_13305551 or NZ_CP016211_1_13551650_13550145 or NZ_CP016211_1_3178756_3177104 or NZ_CP016211_1_5282130_5280631 or NZ_CP016211_1_8035431_8036960 or NZ_CP016211_1_8438867_8440465 or NZ_CP016211_1_9373393_9375018. KEGG R04537; MetaNetX MNXR94888.
- H+ + NADH + (2E)-Octenoyl-[acp] => NAD + Octanoyl-ACP in the cytosol. Octanoyl-[acyl-carrier protein]:malonyl-CoA C-acyltransferase(decarboxylating, oxoacyl- and enoyl-reducing) (EC 2.3.1.86), encoded by NZ_CP016211_1_13304001_13305551 or NZ_CP016211_1_13551650_13550145 or NZ_CP016211_1_3178756_3177104 or NZ_CP016211_1_5282130_5280631 or NZ_CP016211_1_8035431_8036960 or NZ_CP016211_1_8438867_8440465 or NZ_CP016211_1_9373393_9375018. KEGG R04958; MetaNetX MNXR109249.
- H+ + Octanoyl-ACP + Malonyl-acyl-carrierprotein- => CO2 + 3-oxodecanoyl-acp + ACP in the cytosol. Octanoyl-[acyl-carrier protein]:malonyl-[acyl-carrier-protein] C-acyltransferase (decarboxylating) (EC 2.3.1.86), encoded by NZ_CP016211_1_13304001_13305551 or NZ_CP016211_1_13551650_13550145 or NZ_CP016211_1_13983376_13982402 or NZ_CP016211_1_3178756_3177104 or NZ_CP016211_1_3443720_3442746 or NZ_CP016211_1_5282130_5280631 or NZ_CP016211_1_5654920_5653655 or NZ_CP016211_1_5961538_5960567 or NZ_CP016211_1_8035431_8036960 or NZ_CP016211_1_8438867_8440465 or NZ_CP016211_1_9373393_9375018. KEGG R04960; MetaNetX MNXR109251.
- H+ + NADPH + 3-oxodecanoyl-acp => NADP + (R)-3-Hydroxydecanoyl-[acyl-carrier protein] in the cytosol. (3R)-3-Hydroxydecanoyl-[acyl-carrier-protein]:NADP+ oxidoreductase (EC 2.3.1.86), encoded by NZ_CP016211_1_13304001_13305551 or NZ_CP016211_1_13551650_13550145 or NZ_CP016211_1_3178756_3177104 or NZ_CP016211_1_3427563_3426823 or NZ_CP016211_1_5282130_5280631 or NZ_CP016211_1_8035431_8036960 or NZ_CP016211_1_8438867_8440465 or NZ_CP016211_1_9373393_9375018. KEGG R04534; MetaNetX MNXR94941.
- (R)-3-Hydroxydecanoyl-[acyl-carrier protein] <=> H2O + (2E)-Decenoyl-[acp] in the cytosol. (3R)-3-Hydroxybutanoyl-[acyl-carrier-protein] hydro-lyase (EC 2.3.1.86), encoded by NZ_CP016211_1_13304001_13305551 or NZ_CP016211_1_13551650_13550145 or NZ_CP016211_1_3178756_3177104 or NZ_CP016211_1_5282130_5280631 or NZ_CP016211_1_8035431_8036960 or NZ_CP016211_1_8438867_8440465 or NZ_CP016211_1_9373393_9375018. KEGG R04535; MetaNetX MNXR94876.
- H+ + NADH + (2E)-Decenoyl-[acp] => NAD + Decanoyl-ACP in the cytosol. Decanoyl-[acyl-carrier protein]:malonyl-CoA C-acyltransferase(decarboxylating, oxoacyl- and enoyl-reducing) (EC 2.3.1.86), encoded by NZ_CP016211_1_13304001_13305551 or NZ_CP016211_1_13551650_13550145 or NZ_CP016211_1_3178756_3177104 or NZ_CP016211_1_5282130_5280631 or NZ_CP016211_1_8035431_8036960 or NZ_CP016211_1_8438867_8440465 or NZ_CP016211_1_9373393_9375018. KEGG R04961; MetaNetX MNXR109252.
- H+ + Decanoyl-ACP + Malonyl-acyl-carrierprotein- => CO2 + 3-oxododecanoyl-acp + ACP in the cytosol. Decanoyl-[acyl-carrier protein]:malonyl-[acyl-carrier-protein] C-acyltransferase (decarboxylating) (EC 2.3.1.86), encoded by NZ_CP016211_1_13304001_13305551 or NZ_CP016211_1_13551650_13550145 or NZ_CP016211_1_13983376_13982402 or NZ_CP016211_1_3178756_3177104 or NZ_CP016211_1_3443720_3442746 or NZ_CP016211_1_5282130_5280631 or NZ_CP016211_1_5654920_5653655 or NZ_CP016211_1_5961538_5960567 or NZ_CP016211_1_8035431_8036960 or NZ_CP016211_1_8438867_8440465 or NZ_CP016211_1_9373393_9375018. KEGG R04963; MetaNetX MNXR109254.
- NADP + D-3-Hydroxydodecanoyl-[acp] <=> H+ + NADPH + 3-oxododecanoyl-acp in the cytosol. (3R)-3-Hydroxydodecanoyl-[acyl-carrier-protein]:NADP+ oxidoreductase (EC 2.3.1.86), encoded by NZ_CP016211_1_13304001_13305551 or NZ_CP016211_1_13551650_13550145 or NZ_CP016211_1_3178756_3177104 or NZ_CP016211_1_3427563_3426823 or NZ_CP016211_1_5282130_5280631 or NZ_CP016211_1_8035431_8036960 or NZ_CP016211_1_8438867_8440465 or NZ_CP016211_1_9373393_9375018. KEGG R04964; MetaNetX MNXR94942.
- H2O + Decanoyl-ACP => H+ + ACP + Decanoate in the cytosol. fatty-acyl-ACP hydrolase (EC 3.1.2.14), no gene assigned. KEGG R08158; MetaNetX MNXR111735.
- ATP + CoA + Decanoate => H+ + AMP + PPi + Decanoyl-CoA in the cytosol. fatty-acid--CoA ligase (decanoate), peroxisomal (EC 6.2.1.3), encoded by NZ_CP016211_1_3178765_3177107 or NZ_CP016211_1_8035428_8036978. MetaNetX MNXR118203.
- H2O + Octanoyl-ACP => H+ + ACP + octanoate in the cytosol. fatty-acyl-ACP hydrolase (EC 3.1.2.14), no gene assigned. KEGG R08157; MetaNetX MNXR111734.
- ATP + CoA + octanoate => H+ + AMP + PPi + Octanoyl-CoA in the cytosol. octanoyl-CoA ligase (EC 6.2.1.3), encoded by NZ_CP016211_1_3178765_3177107 or NZ_CP016211_1_8035428_8036978. MetaNetX MNXR99205.
- HMA <=> H2O + (2E)-Tetradecenoyl-[acp] in the cytosol. (3R)-3-Hydroxypalmitoyl-[acyl-carrier-protein] hydro-lyase (EC 2.3.1.86), encoded by NZ_CP016211_1_13304001_13305551 or NZ_CP016211_1_13551650_13550145 or NZ_CP016211_1_3178756_3177104 or NZ_CP016211_1_5282130_5280631 or NZ_CP016211_1_8035431_8036960 or NZ_CP016211_1_8438867_8440465 or NZ_CP016211_1_9373393_9375018. KEGG R04568; MetaNetX MNXR94879.
- H+ + NADH + (2E)-Tetradecenoyl-[acp] => NAD + Myristoyl-ACP in the cytosol. Tetradecanoyl-[acyl-carrier protein]:malonyl-CoA C-acyltransferase(decarboxylating, oxoacyl- and enoyl-reducing) (EC 2.3.1.86), encoded by NZ_CP016211_1_13304001_13305551 or NZ_CP016211_1_13551650_13550145 or NZ_CP016211_1_3178756_3177104 or NZ_CP016211_1_5282130_5280631 or NZ_CP016211_1_8035431_8036960 or NZ_CP016211_1_8438867_8440465 or NZ_CP016211_1_9373393_9375018. KEGG R04966; MetaNetX MNXR109255.
- H+ + Myristoyl-ACP + Malonyl-acyl-carrierprotein- => CO2 + 3-oxohexadecanoyl-acp + ACP in the cytosol. Tetradecanoyl-[acyl-carrier protein]:malonyl-[acyl-carrier-protein] C-acyltransferase (decarboxylating) (EC 2.3.1.86), encoded by NZ_CP016211_1_13304001_13305551 or NZ_CP016211_1_13551650_13550145 or NZ_CP016211_1_13983376_13982402 or NZ_CP016211_1_3178756_3177104 or NZ_CP016211_1_3443720_3442746 or NZ_CP016211_1_5282130_5280631 or NZ_CP016211_1_5654920_5653655 or NZ_CP016211_1_5961538_5960567 or NZ_CP016211_1_8035431_8036960 or NZ_CP016211_1_8438867_8440465 or NZ_CP016211_1_9373393_9375018. KEGG R04968; MetaNetX MNXR109257.
- NADP + R-3-hydroxypalmitoyl-acyl-carrierprotein- <=> H+ + NADPH + 3-oxohexadecanoyl-acp in the cytosol. (3R)-3-Hydroxypalmitoyl-[acyl-carrier-protein]:NADP+ oxidoreductase (EC 2.3.1.86), encoded by NZ_CP016211_1_13304001_13305551 or NZ_CP016211_1_13551650_13550145 or NZ_CP016211_1_3178756_3177104 or NZ_CP016211_1_3427563_3426823 or NZ_CP016211_1_5282130_5280631 or NZ_CP016211_1_8035431_8036960 or NZ_CP016211_1_8438867_8440465 or NZ_CP016211_1_9373393_9375018. KEGG R04543; MetaNetX MNXR94946.
- H2O + Myristoyl-ACP => H+ + ACP + Myristic acid in the cytosol. fatty-acyl-ACP hydrolase (EC 3.1.2.14), no gene assigned. KEGG R08159; MetaNetX MNXR111736.
- ATP + CoA + Myristic acid => H+ + AMP + PPi + Myristoyl-CoA in the cytosol. acyl-coenzyme A ligase (EC 6.2.1.3), encoded by NZ_CP016211_1_3178765_3177107 or NZ_CP016211_1_8035428_8036978.
- NADP + (R)-3-Hydroxybutanoyl-[acyl-carrier protein] <=> H+ + NADPH + Acetoacetyl-ACP in the cytosol. (3R)-3-Hydroxybutanoyl-[acyl-carrier protein]:NADP+ oxidoreductase (EC 2.3.1.86), encoded by NZ_CP016211_1_13304001_13305551 or NZ_CP016211_1_13551650_13550145 or NZ_CP016211_1_3178756_3177104 or NZ_CP016211_1_3427563_3426823 or NZ_CP016211_1_5282130_5280631 or NZ_CP016211_1_8035431_8036960 or NZ_CP016211_1_8438867_8440465 or NZ_CP016211_1_9373393_9375018. KEGG R04533; MetaNetX MNXR94951.
- H+ + Malonyl-acyl-carrierprotein- + Acetyl-ACP => CO2 + Acetoacetyl-ACP + ACP in the cytosol. Acyl-[acyl-carrier-protein]:malonyl-[acyl-carrier-protein] C-acyltransferase (decarboxylating) (EC 2.3.1.86), encoded by NZ_CP016211_1_13304001_13305551 or NZ_CP016211_1_13551650_13550145 or NZ_CP016211_1_13983376_13982402 or NZ_CP016211_1_3178756_3177104 or NZ_CP016211_1_3443720_3442746 or NZ_CP016211_1_5282130_5280631 or NZ_CP016211_1_5654920_5653655 or NZ_CP016211_1_5961538_5960567 or NZ_CP016211_1_8035431_8036960 or NZ_CP016211_1_8438867_8440465 or NZ_CP016211_1_9373393_9375018. KEGG R04355; MetaNetX MNXR100912.
- H+ + NADH + trans-2,3-Dehydroacyl-[acyl-carrier protein] => NAD + Acyl-[acyl-carrier protein] in the cytosol. acyl-[acyl-carrier-protein]:NAD+ oxidoreductase (EC 1.3.1.9), no gene assigned. KEGG R01403; MetaNetX MNXR106970.
- R-3-hydroxypalmitoyl-acyl-carrierprotein- <=> H2O + 2-Hexadecenoyl-[acyl-carrier protein] in the cytosol. (3R)-3-Hydroxypalmitoyl-[acyl-carrier protein] hydro-lyase (EC 4.2.1.59, 4.2.1.58, 4.2.1.60, 4.2.1.61), no gene assigned.
- H+ + NADH + (2E)-Octadecenoyl-[acp] => NAD + Stearoyl-[acyl-carrier protein] in the cytosol. rxn07579 (EC 1.3.1.9), no gene assigned. KEGG R07765; MetaNetX MNXR111353.
- H2O + Stearoyl-[acyl-carrier protein] => H+ + ACP + ocdca in the cytosol. RXN-9548 (EC 3.1.2.14), no gene assigned.
- ATP + CoA + ocdca => H+ + AMP + PPi + strcoa in the cytosol. acyl-coenzyme A ligase (EC 6.2.1.3), encoded by NZ_CP016211_1_3178765_3177107 or NZ_CP016211_1_8035428_8036978. MetaNetX MNXR99164.
- H+ + Malonyl-acyl-carrierprotein- + cis-dec-3-enoyl-[acyl-carrier protein] => CO2 + ACP + 3-oxo-cis-dodec-5-enoyl-[acyl-carrier protein] in the cytosol. 3-oxoacyl-[acyl-carrier-protein] synthase (n-C12:1) (EC 2.3.1.179, 2.3.1.41), encoded by NZ_CP016211_1_5654920_5653655.
- H+ + NADPH + 3-oxo-cis-dodec-5-enoyl-[acyl-carrier protein] <=> NADP + (R)-3-hydroxy-cis-dodec-5-enoyl-[acyl-carrier protein] in the cytosol. 3-oxoacyl-[acyl-carrier-protein] reductase (n-C12:1) (EC 1.1.1.100), encoded by NZ_CP016211_1_3427563_3426823.
- (R)-3-hydroxy-cis-dodec-5-enoyl-[acyl-carrier protein] => H2O + trans-3-cis-5-dodecenoyl-[acyl-carrier protein] in the cytosol. 3-hydroxyacyl-[acyl-carrier-protein] dehydratase (n-C12:1) (EC 4.2.1.59, 4.2.1.58, 4.2.1.60, 4.2.1.61), no gene assigned.
- H+ + NADH + trans-3-cis-5-dodecenoyl-[acyl-carrier protein] <=> NAD + cis-dodec-5-enoyl-[acyl-carrier protein] in the cytosol. enoyl-[acyl-carrier-protein] reductase (NADH) (n-C12:1) (EC 1.3.1.9), no gene assigned.
- H+ + Malonyl-acyl-carrierprotein- + cis-dodec-5-enoyl-[acyl-carrier protein] => CO2 + ACP + 3-oxo-cis-myristol-7-eoyl-[acyl-carrier protein] in the cytosol. 3-oxoacyl-[acyl-carrier-protein] synthase (n-C14:1) (EC 2.3.1.179, 2.3.1.41), encoded by NZ_CP016211_1_5654920_5653655.
- H+ + NADPH + 3-oxo-cis-myristol-7-eoyl-[acyl-carrier protein] <=> NADP + (R)-3-hydroxy-cis-myristol-7-eoyl-[acyl-carrier protein] in the cytosol. 3-oxoacyl-[acyl-carrier-protein] reductase (n-C14:1) (EC 1.1.1.100), encoded by NZ_CP016211_1_3427563_3426823.
- (R)-3-hydroxy-cis-myristol-7-eoyl-[acyl-carrier protein] => H2O + trans-3-cis-7-myristoleoyl-[acyl-carrier protein] in the cytosol. 3-hydroxyacyl-[acyl-carrier-protein] dehydratase (n-C14:1) (EC 4.2.1.59, 4.2.1.58, 4.2.1.60, 4.2.1.61), no gene assigned.
- H+ + NADH + trans-3-cis-7-myristoleoyl-[acyl-carrier protein] <=> NAD + Tetradecenoyl-ACP in the cytosol. enoyl-[acyl-carrier-protein] reductase (NADH) (n-C14:1) (EC 1.3.1.9), no gene assigned.
- H+ + Malonyl-acyl-carrierprotein- + Tetradecenoyl-ACP => CO2 + ACP + 3-oxo-cis-palm-9-eoyl-[acyl-carrier protein] in the cytosol. 3-oxoacyl-[acyl-carrier-protein] synthase (n-C16:1) (EC 2.3.1.179, 2.3.1.41), encoded by NZ_CP016211_1_5654920_5653655.
- H+ + NADPH + 3-oxo-cis-palm-9-eoyl-[acyl-carrier protein] <=> NADP + (R)-3-hydroxy-cis-palm-9-eoyl-[acyl-carrier protein] in the cytosol. 3-oxoacyl-[acyl-carrier-protein] reductase (n-C16:1) (EC 1.1.1.100), encoded by NZ_CP016211_1_3427563_3426823.
- (R)-3-hydroxy-cis-palm-9-eoyl-[acyl-carrier protein] => H2O + trans-3-cis-9-palmitoleoyl-[acyl-carrier protein] in the cytosol. 3-hydroxyacyl-[acyl-carrier-protein] dehydratase (n-C16:1) (EC 4.2.1.59, 4.2.1.58, 4.2.1.60, 4.2.1.61), no gene assigned.
- H+ + NADH + trans-3-cis-9-palmitoleoyl-[acyl-carrier protein] <=> NAD + Hexadecenoyl-ACP in the cytosol. enoyl-[acyl-carrier-protein] reductase (NADH) (n-C16:1) (EC 1.3.1.9), no gene assigned.
- H+ + Malonyl-acyl-carrierprotein- + Hexadecenoyl-ACP => CO2 + ACP + 3-oxo-cis-vacc-11-enoyl-[acyl-carrier protein] in the cytosol. 3-oxoacyl-[acyl-carrier-protein] synthase (n-C18:1) (EC 2.3.1.179, 2.3.1.41), encoded by NZ_CP016211_1_5654920_5653655.
- H+ + NADPH + 3-oxo-cis-vacc-11-enoyl-[acyl-carrier protein] <=> NADP + (R)-3-hydroxy-cis-vacc-11-enoyl-[acyl-carrier protein] in the cytosol. 3-oxoacyl-[acyl-carrier-protein] reductase (n-C18:1) (EC 1.1.1.100), encoded by NZ_CP016211_1_3427563_3426823.
- (R)-3-hydroxy-cis-vacc-11-enoyl-[acyl-carrier protein] => H2O + trans-3-cis-11-vacceoyl-[acyl-carrier protein] in the cytosol. 3-hydroxyacyl-[acyl-carrier-protein] dehydratase (n-C18:1) (EC 4.2.1.59, 4.2.1.58, 4.2.1.60, 4.2.1.61), no gene assigned.
- H+ + NADH + trans-3-cis-11-vacceoyl-[acyl-carrier protein] <=> NAD + Octadecenoyl-ACP in the cytosol. enoyl-[acyl-carrier-protein] reductase (NADH) (n-C18:1) (EC 1.3.1.9), no gene assigned.
- ATP [cytosol] + CoA [cytosol] + H+ [extracellular space] + Decanoate [extracellular space] => 2 H+ [cytosol] + AMP [cytosol] + PPi [cytosol] + Decanoyl-CoA [cytosol]. fatty-acid-CoA ligase (decanoate transport via vectoral Co-A coupling) (EC 6.2.1.3), encoded by NZ_CP016211_1_3178765_3177107 or NZ_CP016211_1_8035428_8036978.
- ATP [cytosol] + CoA [cytosol] + H+ [extracellular space] + ddca [extracellular space] => 2 H+ [cytosol] + AMP [cytosol] + PPi [cytosol] + Lauroyl-CoA [cytosol]. fatty-acid-CoA ligase (dodecanoate transport via vectoral Co-A coupling) (EC 6.2.1.3), encoded by NZ_CP016211_1_3178765_3177107 or NZ_CP016211_1_8035428_8036978.
- ATP [cytosol] + CoA [cytosol] + H+ [extracellular space] + Myristic acid [extracellular space] => 2 H+ [cytosol] + AMP [cytosol] + PPi [cytosol] + Myristoyl-CoA [cytosol]. fatty-acid-CoA ligase (tetradecanoate transport via vectoral Co-A coupling) (EC 6.2.1.3), encoded by NZ_CP016211_1_3178765_3177107 or NZ_CP016211_1_8035428_8036978.
- ATP [cytosol] + CoA [cytosol] + H+ [extracellular space] + tetradecenoate [extracellular space] => H+ [cytosol] + AMP [cytosol] + PPi [cytosol] + Tetradecenoyl-CoA [cytosol]. fatty-acid-CoA ligase (tetradecenoate transport via vectoral Co-A coupling) (EC 6.2.1.3), encoded by NZ_CP016211_1_3178765_3177107 or NZ_CP016211_1_8035428_8036978.
- ATP [cytosol] + CoA [cytosol] + H+ [extracellular space] + Palmitate [extracellular space] => 2 H+ [cytosol] + AMP [cytosol] + PPi [cytosol] + Palmitoyl-CoA [cytosol]. fatty-acid-CoA ligase (hexadecanoate transport via vectoral Co-A coupling) (EC 6.2.1.3), encoded by NZ_CP016211_1_3178765_3177107 or NZ_CP016211_1_8035428_8036978.
- ATP [cytosol] + CoA [cytosol] + H+ [extracellular space] + hexadecenoate [extracellular space] => H+ [cytosol] + AMP [cytosol] + PPi [cytosol] + Hexadecenoyl-CoA [cytosol]. fatty-acid-CoA ligase (hexadecenoate transport via vectoral Co-A coupling) (EC 6.2.1.3), encoded by NZ_CP016211_1_3178765_3177107 or NZ_CP016211_1_8035428_8036978.
- ATP [cytosol] + CoA [cytosol] + H+ [extracellular space] + ocdca [extracellular space] => 2 H+ [cytosol] + AMP [cytosol] + PPi [cytosol] + strcoa [cytosol]. fatty-acid-CoA ligase (octadecanoate transport via vectoral Co-A coupling) (EC 6.2.1.3), encoded by NZ_CP016211_1_3178765_3177107 or NZ_CP016211_1_8035428_8036978.
- ATP [cytosol] + CoA [cytosol] + H+ [extracellular space] + octadecenoate [extracellular space] => H+ [cytosol] + AMP [cytosol] + PPi [cytosol] + Octadecenoyl-CoA [cytosol]. fatty-acid-CoA ligase (octadecenoate transport via vectoral Co-A coupling) (EC 6.2.1.3), encoded by NZ_CP016211_1_3178765_3177107 or NZ_CP016211_1_8035428_8036978.
- ATP [cytosol] + CoA [cytosol] + H+ [extracellular space] + Hexanoate [extracellular space] => 2 H+ [cytosol] + AMP [cytosol] + PPi [cytosol] + Hexanoyl-CoA [cytosol]. fatty-acid-CoA ligase (hexanoate transport via vectoral Co-A coupling) (EC 6.2.1.3), encoded by NZ_CP016211_1_3178765_3177107 or NZ_CP016211_1_8035428_8036978.
- ATP [cytosol] + CoA [cytosol] + H+ [extracellular space] + octanoate [extracellular space] => 2 H+ [cytosol] + AMP [cytosol] + PPi [cytosol] + Octanoyl-CoA [cytosol]. fatty-acid-CoA ligase (octanoate transport via vectoral Co-A coupling) (EC 6.2.1.3), encoded by NZ_CP016211_1_3178765_3177107 or NZ_CP016211_1_8035428_8036978.
- ATP + CoA + octadecynoate => AMP + PPi + Octadecynoyl-CoA in the cytosol. fatty-acid--CoA ligase (octadecynoate) (EC 6.2.1.3), encoded by NZ_CP016211_1_3178765_3177107 or NZ_CP016211_1_8035428_8036978.
- H2O + Octadecanoyl-ACP => H+ + ACP + ocdca in the cytosol. fatty-acyl-ACP hydrolase (EC 3.1.2.14), no gene assigned.
- ATP + CoA + Fatty acid (Iso-C16:1) <=> H+ + AMP + PPi + Iso-C16:1 CoA in the cytosol. fatty-acid--CoA ligase (Iso-C16:1) (EC 6.2.1.3), encoded by NZ_CP016211_1_3178765_3177107 or NZ_CP016211_1_8035428_8036978.
- ATP + CoA + Fatty acid (Anteiso-C17:1) <=> H+ + AMP + PPi + Anteiso-C17:1 CoA in the cytosol. fatty-acid--CoA ligase (anteiso-C17:1) (EC 6.2.1.3), encoded by NZ_CP016211_1_3178765_3177107 or NZ_CP016211_1_8035428_8036978.
- ATP + CoA + Fatty acid (Iso-C17:1) <=> H+ + AMP + PPi + Iso-C17:1 CoA in the cytosol. fatty-acid--CoA ligase (Iso-C17:1) (EC 6.2.1.3), encoded by NZ_CP016211_1_3178765_3177107 or NZ_CP016211_1_8035428_8036978.
- ATP + CoA + fa1 => AMP + PPi + Iso-C14:0 CoA in the cytosol. fatty-acid--CoA ligase (Iso-C14:0) (EC 6.2.1.3), encoded by NZ_CP016211_1_3178765_3177107 or NZ_CP016211_1_8035428_8036978.
- ATP + CoA + fa4 => AMP + PPi + Anteiso-C15:0 CoA in the cytosol. fatty-acid--CoA ligase (anteiso-C15:0) (EC 6.2.1.3), encoded by NZ_CP016211_1_3178765_3177107 or NZ_CP016211_1_8035428_8036978.
- ATP + CoA + fa3 => AMP + PPi + Iso-C15:0 CoA in the cytosol. fatty-acid--CoA ligase (Iso-C15:0) (EC 6.2.1.3), encoded by NZ_CP016211_1_3178765_3177107 or NZ_CP016211_1_8035428_8036978.
- ATP + CoA + fa6 => AMP + PPi + Iso-C16:0 CoA in the cytosol. fatty-acid--CoA ligase (Iso-C16:0) (EC 6.2.1.3), encoded by NZ_CP016211_1_3178765_3177107 or NZ_CP016211_1_8035428_8036978.
- ATP + CoA + fa11 => AMP + PPi + Iso-C17:0 CoA in the cytosol. fatty-acid--CoA ligase (Iso-C17:0) (EC 6.2.1.3), encoded by NZ_CP016211_1_3178765_3177107 or NZ_CP016211_1_8035428_8036978.
- ATP + CoA + Oleate => H+ + AMP + PPi + cis-octadec-9-enoyl-coa in the cytosol. acyl coa transferase (c18:1(c9)) (EC 6.2.1.3), encoded by NZ_CP016211_1_3178765_3177107 or NZ_CP016211_1_8035428_8036978. MetaNetX MNXR122919.
- 12 H+ + 8 NADPH + 4 Malonyl-acyl-carrierprotein- + Iso-C6:0 ACP => 4 CO2 + 4 H2O + 8 NADP + 4 ACP + Iso-C14:0 ACP in the cytosol. b-ketoacyl synthetase (Iso-C14:0) (EC 2.3.1.179, 2.3.1.41), encoded by NZ_CP016211_1_5654920_5653655.
- 12 H+ + 8 NADPH + 4 Malonyl-acyl-carrierprotein- + Iso-C7:0 ACP => 4 CO2 + 4 H2O + 8 NADP + 4 ACP + iso-C15:0 ACP in the cytosol. b-ketoacyl synthetase (Iso-C15:0) (EC 2.3.1.179, 2.3.1.41), encoded by NZ_CP016211_1_5654920_5653655.
- 15 H+ + 10 NADPH + 5 Malonyl-acyl-carrierprotein- + Fatty Acid (n-C5:0 ACP) => 5 CO2 + 5 H2O + 10 NADP + 5 ACP + pentadecanoyl-ACP (n-C15:0ACP) in the cytosol. b-ketoacyl synthetase (C15:0) (EC 2.3.1.179, 2.3.1.41), encoded by NZ_CP016211_1_5654920_5653655.
- 15 H+ + 10 NADPH + 5 Malonyl-acyl-carrierprotein- + Iso-C6:0 ACP => 5 CO2 + 5 H2O + 10 NADP + 5 ACP + Iso-C16:0 ACP in the cytosol. b-ketoacyl synthetase (Iso-C16:0) (EC 2.3.1.179, 2.3.1.41), encoded by NZ_CP016211_1_5654920_5653655.
- 18 H+ + 12 NADPH + 6 Malonyl-acyl-carrierprotein- + Fatty Acid (n-C5:0 ACP) => 6 CO2 + 6 H2O + 12 NADP + 6 ACP + heptadecanoyl-ACP (n-C17:0ACP) in the cytosol. b-ketoacyl synthetase (C17:0) (EC 2.3.1.179, 2.3.1.41), encoded by NZ_CP016211_1_5654920_5653655.

Genes: NZ_CP016211_1_3178765_3177107, NZ_CP016211_1_8035428_8036978, NZ_CP016211_1_13304001_13305551, NZ_CP016211_1_13551650_13550145, NZ_CP016211_1_3178756_3177104, NZ_CP016211_1_5282130_5280631, NZ_CP016211_1_8035431_8036960, NZ_CP016211_1_8438867_8440465, NZ_CP016211_1_9373393_9375018, NZ_CP016211_1_3427563_3426823, NZ_CP016211_1_13983376_13982402, NZ_CP016211_1_3443720_3442746, NZ_CP016211_1_5654920_5653655, NZ_CP016211_1_5961538_5960567, NZ_CP016211_1_2309254_2307209, NZ_CP016211_1_4736361_4734124, NZ_CP016211_1_5119726_5121930, NZ_CP016211_1_5125871_5124018, NZ_CP016211_1_5372550_5370310